C.cajan_02029 targets
Cajanus cajan, PlantRegMap

Method: promoter scan with the factor's binding motif, no further support

Genes with the motif in their promoter (225):
C.cajan_02812, C.cajan_20966, C.cajan_35912, C.cajan_37471, C.cajan_42374, C.cajan_46616, C.cajan_07994, C.cajan_19480, C.cajan_48218, C.cajan_34043, C.cajan_09457, C.cajan_03145, C.cajan_46769, C.cajan_12529, C.cajan_18071, C.cajan_37552, C.cajan_38827, C.cajan_35009, C.cajan_45730, C.cajan_28066, C.cajan_24514, C.cajan_24540, C.cajan_18268, C.cajan_27311, C.cajan_05778,
C.cajan_21570, C.cajan_21706, C.cajan_27565, C.cajan_32840, C.cajan_29778, C.cajan_37934, C.cajan_17811, C.cajan_26265, C.cajan_10685, C.cajan_35788, C.cajan_18348, C.cajan_00162, C.cajan_06320, C.cajan_12378, C.cajan_10304, C.cajan_17710, C.cajan_12707, C.cajan_28884, C.cajan_46991, C.cajan_11393, C.cajan_37927, C.cajan_14881, C.cajan_37483, C.cajan_30011, C.cajan_12268,
C.cajan_37866, C.cajan_19887, C.cajan_47189, C.cajan_17297, C.cajan_00487, C.cajan_22347, C.cajan_09908, C.cajan_03105, C.cajan_29143, C.cajan_01472, C.cajan_46518, C.cajan_41058, C.cajan_23194, C.cajan_28790, C.cajan_16775, C.cajan_36868, C.cajan_43407, C.cajan_06723, C.cajan_42979, C.cajan_44427, C.cajan_28735, C.cajan_10052, C.cajan_12704, C.cajan_16174, C.cajan_33935,
C.cajan_01853, C.cajan_22536, C.cajan_29611, C.cajan_02546, C.cajan_01958, C.cajan_21083, C.cajan_38441, C.cajan_14193, C.cajan_45560, C.cajan_38024, C.cajan_40500, C.cajan_46615, C.cajan_34869, C.cajan_20071, C.cajan_27530, C.cajan_28880, C.cajan_28589, C.cajan_45345, C.cajan_27076, C.cajan_45985, C.cajan_01237, C.cajan_04207, C.cajan_30182, C.cajan_39602, C.cajan_23049,
C.cajan_10131, C.cajan_15773, C.cajan_30252, C.cajan_01069, C.cajan_32754, C.cajan_41806, C.cajan_46577, C.cajan_03051, C.cajan_43231, C.cajan_02941, C.cajan_18638, C.cajan_45721, C.cajan_14951, C.cajan_05838, C.cajan_33602, C.cajan_30886, C.cajan_48501, C.cajan_09281, C.cajan_47484, C.cajan_39504, C.cajan_04393, C.cajan_22303, C.cajan_27392, C.cajan_41385, C.cajan_11679,
C.cajan_44930, C.cajan_06240, C.cajan_08344, C.cajan_37968, C.cajan_23763, C.cajan_39226, C.cajan_24235, C.cajan_42840, C.cajan_26285, C.cajan_18786, C.cajan_47536, C.cajan_36932, C.cajan_45145, C.cajan_04986, C.cajan_31999, C.cajan_33401, C.cajan_46792, C.cajan_15842, C.cajan_35279, C.cajan_42430, C.cajan_11748, C.cajan_29455, C.cajan_47121, C.cajan_44346, C.cajan_17790,
C.cajan_30196, C.cajan_04208, C.cajan_33909, C.cajan_08254, C.cajan_43333, C.cajan_34927, C.cajan_27653, C.cajan_47935, C.cajan_04518, C.cajan_22308, C.cajan_18643, C.cajan_35205, C.cajan_21455, C.cajan_09254, C.cajan_10350, C.cajan_15699, C.cajan_41943, C.cajan_33033, C.cajan_15736, C.cajan_13011, C.cajan_24948, C.cajan_26114, C.cajan_00485, C.cajan_29629, C.cajan_04117,
C.cajan_22564, C.cajan_44472, C.cajan_30317, C.cajan_33136, C.cajan_36178, C.cajan_27312, C.cajan_25003, C.cajan_46022, C.cajan_19177, C.cajan_11786, C.cajan_14037, C.cajan_04253, C.cajan_04577, C.cajan_14209, C.cajan_44154, C.cajan_16211, C.cajan_44851, C.cajan_42211, C.cajan_21489, C.cajan_27231, C.cajan_45558, C.cajan_20427, C.cajan_27913, C.cajan_11090, C.cajan_34161,
C.cajan_46738, C.cajan_11986, C.cajan_24086, C.cajan_34301, C.cajan_23051, C.cajan_26822, C.cajan_18782, C.cajan_45343, C.cajan_13041, C.cajan_06808, C.cajan_13802, C.cajan_29419, C.cajan_31732, C.cajan_37723, C.cajan_14174, C.cajan_17609, C.cajan_29450, C.cajan_34858, C.cajan_31872, C.cajan_31280, C.cajan_13147, C.cajan_27571, C.cajan_16603, C.cajan_29763, C.cajan_48534
